Organism: Roseiconus nitratireducens. Proteins placed by automatic annotation (unreviewed entries).

Sub-pathway: sulfite from sulfate
Step 1 of 3: sulfate adenylyltransferase (EC 2.7.7.4). Genes: cysD (FYK55_17660, A0A5M6D886)
  sulfate + ATP + H(+) = adenosine 5'-phosphosulfate + diphosphate [RHEA:18133]
Step 1 of 3: sulfate adenylyltransferase (EC 2.7.7.4); adenylyl-sulfate kinase (EC 2.7.1.25). Genes: cysN (FYK55_17665, A0A5M6D3C3)
  sulfate + ATP + H(+) = adenosine 5'-phosphosulfate + diphosphate [RHEA:18133]
  adenosine 5'-phosphosulfate + ATP = 3'-phosphoadenylyl sulfate + ADP + H(+) [RHEA:24152]
Step 2 of 3: adenylyl-sulfate kinase (EC 2.7.1.25). Genes: cysC (FYK55_08405, A0A5M6DD77)
  adenosine 5'-phosphosulfate + ATP = 3'-phosphoadenylyl sulfate + ADP + H(+) [RHEA:24152]

Pathway: hydrogen sulfide biosynthesis (sulfur metabolism) in Roseiconus nitratireducens.
